# altered DNA modification pathway

Organism: Canis lupus familiaris
Source: Rat Genome Database Pathway Ontology annotations
Evidence codes: ISO sequence orthology

A DNA modification pathway that deviates from what its normal course should be. Mutations in the writer, reader or eraser categories of DNA modification have been implicated in several developmental abnormalities and human malignancies.

Genes annotated directly (1):
- MBD4 (methyl-CpG binding domain 4, DNA glycosylase): ISO PMID:24004570

Identifier: PW:0001410
Parent terms: is a DNA modification pathway; is a altered chromatin modification pathway
